Thhalv10004204m.g targets
Eutrema salsugineum, PlantRegMap

Method: promoter motif matches that lie in conserved elements or pass the FunTFBS conservation filter

Targets with a functional binding site (FunTFBS) (15):
Thhalv10012747m.g, Thhalv10007379m.g, Thhalv10000336m.g, Thhalv10004893m.g, Thhalv10012387m.g, Thhalv10004503m.g, Thhalv10022660m.g, Thhalv10019684m.g, Thhalv10005299m.g, Thhalv10011633m.g, Thhalv10003317m.g, Thhalv10005228m.g, Thhalv10000387m.g, Thhalv10019439m.g, Thhalv10023533m.g

Targets with a motif in a conserved element (70):
Thhalv10000334m.g, Thhalv10000786m.g, Thhalv10001603m.g, Thhalv10001803m.g, Thhalv10002408m.g, Thhalv10003379m.g, Thhalv10003629m.g, Thhalv10003788m.g, Thhalv10003870m.g, Thhalv10004133m.g, Thhalv10004244m.g, Thhalv10004377m.g, Thhalv10004534m.g, Thhalv10005387m.g, Thhalv10005565m.g, Thhalv10006805m.g, Thhalv10007015m.g, Thhalv10007072m.g, Thhalv10007406m.g, Thhalv10007566m.g, Thhalv10007645m.g, Thhalv10008567m.g, Thhalv10008755m.g, Thhalv10009171m.g, Thhalv10010081m.g,
Thhalv10010268m.g, Thhalv10011741m.g, Thhalv10011752m.g, Thhalv10011955m.g, Thhalv10012552m.g, Thhalv10012652m.g, Thhalv10013016m.g, Thhalv10013447m.g, Thhalv10013632m.g, Thhalv10013826m.g, Thhalv10013880m.g, Thhalv10014851m.g, Thhalv10015113m.g, Thhalv10015137m.g, Thhalv10015172m.g, Thhalv10015479m.g, Thhalv10016637m.g, Thhalv10016651m.g, Thhalv10016743m.g, Thhalv10016954m.g, Thhalv10017503m.g, Thhalv10017508m.g, Thhalv10018128m.g, Thhalv10019852m.g, Thhalv10020129m.g,
Thhalv10020173m.g, Thhalv10020272m.g, Thhalv10020450m.g, Thhalv10020726m.g, Thhalv10020896m.g, Thhalv10021854m.g, Thhalv10022260m.g, Thhalv10022675m.g, Thhalv10022695m.g, Thhalv10022936m.g, Thhalv10023367m.g, Thhalv10024549m.g, Thhalv10024903m.g, Thhalv10024940m.g, Thhalv10025062m.g, Thhalv10025172m.g, Thhalv10025221m.g, Thhalv10026085m.g, Thhalv10026702m.g, Thhalv10028011m.g
